Organism: Halopelagius longus. Proteins placed by automatic annotation (unreviewed entries).

Sub-pathway: AMP from IMP
Step 1 of 2: adenylosuccinate synthase (EC 6.3.4.4). Genes: purA (DWB78_03405, A0A1H1BMQ4), purA (DWB78_18455, A0A1H1GVD7)
  IMP + L-aspartate + GTP = N(6)-(1,2-dicarboxyethyl)-AMP + GDP + phosphate + 2 H(+) [RHEA:15753]
Step 2 of 2: adenylosuccinate lyase (EC 4.3.2.2). Genes: DWB78_04330 (A0A1H1C121)
  (2S)-2-[5-amino-1-(5-phospho-beta-D-ribosyl)imidazole-4-carboxamido]succinate = 5-amino-1-(5-phospho-beta-D-ribosyl)imidazole-4-carboxamide + fumarate [RHEA:23920]
  N(6)-(1,2-dicarboxyethyl)-AMP = fumarate + AMP [RHEA:16853]

Pathway: AMP biosynthesis via de novo pathway (purine metabolism) in Halopelagius longus.
